Organism: Mycobacterium conspicuum. Proteins placed by automatic annotation (unreviewed entries).

Member: thymidylate synthase (EC 2.1.1.45). Genes: thyA (MCNS_16650, A0A1X1ST64)
  dUMP + (6R)-5,10-methylene-5,6,7,8-tetrahydrofolate = 7,8-dihydrofolate + dTMP [RHEA:12104]
Member: thymidylate synthase (FAD) (EC 2.1.1.148). Genes: thyX (MCNS_16780, A0A7I7YA90)
  dUMP + (6R)-5,10-methylene-5,6,7,8-tetrahydrofolate + NADPH + H(+) = dTMP + (6S)-5,6,7,8-tetrahydrofolate + NADP(+) [RHEA:29043]

Pathway: dTTP biosynthesis (pyrimidine metabolism) in Mycobacterium conspicuum.
